Mammaliicoccus sciuri SMP-MS

Carbohydrate-active enzymes of this genome, by CAZy family (locus or protein name [GenBank protein]).
Taxonomy ID: 1296
Lineage: cellular organisms; Bacteria; Bacillati; Bacillota; Bacilli; Caryophanales; Staphylococcaceae; Mammaliicoccus
Glycoside Hydrolases (GH) in 29 proteins; GlycosylTransferases (GT) in 23 proteins; Carbohydrate Esterases (CE) in 2 proteins; Carbohydrate-Binding Modules (CBM) in 8 proteins

GH1
  ACPKFX_09215 [XRM57043.1]
  ACPKFX_05040 (LacG) [XRM58892.1]
  ACPKFX_09545 [XRM57108.1]
  ACPKFX_09550 [XRM57109.1]
  ACPKFX_12005 (AscB) [XRM57556.1]
  ACPKFX_09660 [XRM57131.1]
  ACPKFX_13525 [XRM57840.1]
GH4
  ACPKFX_09590 [XRM57117.1]
  ACPKFX_09425 [XRM57084.1]
GH13
  ACPKFX_10725 (TreC) [XRM57327.1]
  ACPKFX_01070 [XRM59410.1]
GH20
  ACPKFX_12405 [XRM57632.1]
  ACPKFX_12425 (fragment) [XRM57636.1]
GH25
  ACPKFX_09860 [XRM57171.1]
GH31
  ACPKFX_02595 [XRM58432.1]
GH32
  ACPKFX_01815 [XRM58301.1]
GH33
  ACPKFX_12150 [XRM57585.1]
GH35
  ACPKFX_13260 [XRM57792.1]
GH73
  ACPKFX_00425 [XRM58033.1]
  ACPKFX_07325 [XRM56685.1]
  ACPKFX_03020 [XRM59316.1]
GH101
  ACPKFX_06455 [XRM59166.1]
GH170
  ACPKFX_00275 [XRM58004.1]
  ACPKFX_13850 [XRM57904.1]
GHnc
  ACPKFX_13390 [XRM57815.1]
  ACPKFX_09470 [XRM57093.1]
  ACPKFX_06605 [XRM59195.1]
  ACPKFX_07735 [XRM56763.1]
  ACPKFX_01730 [XRM58284.1]
GT2
  ACPKFX_12440 (fragment) [XRM57639.1]
  ACPKFX_06025 [XRM59081.1]
  ACPKFX_07210 [XRM59307.1]
  ACPKFX_07255 [XRM56672.1]
  ACPKFX_12420 (fragment) [XRM57635.1]
  ACPKFX_09415 [XRM57082.1]
GT4
  ACPKFX_04690 (BshA) [XRM58825.1]
  ACPKFX_07265 [XRM56674.1]
  ACPKFX_12210 (GtfA) [XRM57597.1]
  ACPKFX_07195 [XRM59304.1]
  ACPKFX_09390 [XRM57077.1]
  ACPKFX_09490 [XRM57097.1]
  ACPKFX_07185 [XRM59303.1]
GT8
  ACPKFX_12215 (GtfB) [XRM57598.1]
GT26
  ACPKFX_07305 [XRM56682.1]
GT28
  ACPKFX_04885 [XRM58862.1]
  ACPKFX_07530 [XRM56723.1]
GT51
  ACPKFX_04730 [XRM58833.1]
  ACPKFX_03275 [XRM58556.1]
  ACPKFX_02360 (SgtB) [XRM58409.1]
GT119
  ACPKFX_01530 [XRM58248.1]
  ACPKFX_06855 [XRM59240.1]
GTnc
  ACPKFX_05645 [XRM59010.1]
CE4
  ACPKFX_12450 (IcaB) [XRM57641.1]
CE9
  ACPKFX_02650 (NagA) [XRM58443.1]
CBM50
  ACPKFX_04560 [XRM58800.1]
  ACPKFX_08245 [XRM56856.1]
  ACPKFX_07995 [XRM56808.1]
CBM50+CBM50
  ACPKFX_01485 [XRM58239.1]
  ACPKFX_00195 [XRM57988.1]
  ACPKFX_08505 [XRM56907.1]
CBM50+CBM50+CBM50
  ACPKFX_01110 [XRM58165.1]
CBM70
  ACPKFX_09725 [XRM57144.1]